N(7)-methylguanine-tRNA biosynthesis in Aliirhizobium smilacinae

Class: tRNA modification. Proteins placed by automatic annotation (unreviewed entries).

Member: tRNA (guanine(46)-N(7))-methyltransferase (EC 2.1.1.33). Genes: trmB (FHP24_08835, A0A5C4XSG9)
  guanosine(46) in tRNA + S-adenosyl-L-methionine = N(7)-methylguanosine(46) in tRNA + S-adenosyl-L-homocysteine [RHEA:42708]
